Organism: Pantoea latae. Proteins placed by automatic annotation (unreviewed entries).

Member: 3-deoxy-manno-octulosonate-8-phosphatase (EC 3.1.3.45). Genes: B2J69_04935 (A0A1V9DNA7)
  3-deoxy-alpha-D-manno-2-octulosonate-8-phosphate + H2O = 3-deoxy-alpha-D-manno-oct-2-ulosonate + phosphate [RHEA:11500]
Member: 3-deoxy-8-phosphooctulonate synthase (EC 2.5.1.55). Genes: kdsA (B2J69_05600, A0A1V9DME3)
  D-arabinose 5-phosphate + phosphoenolpyruvate + H2O = 3-deoxy-alpha-D-manno-2-octulosonate-8-phosphate + phosphate [RHEA:14053]
Member: UDP-4-amino-4-deoxy-L-arabinose formyltransferase (EC 2.1.2.13); UDP-glucuronic acid oxidase (UDP-4-keto-hexauronic acid decarboxylating) (EC 1.1.1.305). Genes: arnA (B2J69_08195, A0A1V9DLR9)
  UDP-4-amino-4-deoxy-beta-L-arabinose + (6R)-10-formyltetrahydrofolate = UDP-4-deoxy-4-formamido-beta-L-arabinose + (6S)-5,6,7,8-tetrahydrofolate + H(+) [RHEA:24706]
  UDP-alpha-D-glucuronate + NAD(+) = UDP-beta-L-threo-pentopyranos-4-ulose + CO2 + NADH [RHEA:24702]
Member: UDP-4-amino-4-deoxy-L-arabinose aminotransferase (EC 2.6.1.87). Genes: arnB (B2J69_08205, A0A1V9DLQ8)
  UDP-4-amino-4-deoxy-beta-L-arabinose + 2-oxoglutarate = UDP-beta-L-threo-pentopyranos-4-ulose + L-glutamate [RHEA:24710]
Member: undecaprenyl-phosphate 4-deoxy-4-formamido-L-arabinose transferase (EC 2.4.2.53). Genes: arnC (B2J69_08200, A0A1V9DLU1)
  UDP-4-deoxy-4-formamido-beta-L-arabinose + di-trans,octa-cis-undecaprenyl phosphate = 4-deoxy-4-formamido-alpha-L-arabinopyranosyl di-trans,octa-cis-undecaprenyl phosphate + UDP [RHEA:27722]
Member: 4-deoxy-4-formamido-L-arabinose-phosphoundecaprenol deformylase (EC 3.5.1.n3). Genes: arnD (B2J69_08190, A0A1V9DLQ0)
  4-deoxy-4-formamido-alpha-L-arabinopyranosyl di-trans,octa-cis-undecaprenyl phosphate + H2O = 4-amino-4-deoxy-alpha-L-arabinopyranosyl di-trans,octa-cis-undecaprenyl phosphate + formate [RHEA:27734]
Member: Kdo2-lipid IVA acyltransferase (EC 2.3.1.241). Genes: lpxL (B2J69_01525, A0A1V9DPC3)
  an alpha-Kdo-(2->4)-alpha-Kdo-(2->6)-lipid IVA + a fatty acyl-[ACP] = an alpha-Kdo-(2->4)-alpha-Kdo-(2->6)-(acyl)-lipid IVA + holo-[ACP] [RHEA:69396]
Member: acyl-Kdo2-lipid IVA acyltransferase (EC 2.3.1.243). Genes: lpxM (B2J69_22905, A0A1V9D7A3)
  an alpha-Kdo-(2->4)-alpha-Kdo-(2->6)-(acyl)-lipid IVA + a fatty acyl-[ACP] = an alpha-Kdo-(2->4)-alpha-Kdo-(2->6)-lipid A + holo-[ACP] [RHEA:69400]
Member: Kdo2-lipid IVA palmitoleoyltransferase (EC 2.3.1.242). Genes: lpxP (B2J69_07105, A0A1V9DM43)
  an alpha-Kdo-(2->4)-alpha-Kdo-(2->6)-lipid IVA + a fatty acyl-[ACP] = an acyl-alpha-Kdo-(2->4)-alpha-Kdo-(2->6)-lipid IVA + holo-[ACP] [RHEA:74287]
Member: Kdo2-lipid A phosphotransferase (EC 2.7.4.29). Genes: lpxT (B2J69_14865, A0A1V9DFH4)
  an alpha-Kdo-(2->4)-alpha-Kdo-(2->6)-lipid A + di-trans,octa-cis-undecaprenyl diphosphate = an alpha-D-Kdo-(2->4)-alpha-D-Kdo-(2->6)-lipid A 1-diphosphate + di-trans,octa-cis-undecaprenyl phosphate [RHEA:74291]

Pathway: lipopolysaccharide biosynthesis (bacterial outer membrane biogenesis) in Pantoea latae.
